Effects of nitric oxide
Organism: Rattus norvegicus. WikiPathways WP1995.
This pathway was inferred from Homo sapiens pathway WP1995.gpml (WP1995_r141597) with a 81.0% conversion rate.
Classified as: cardiovascular system homeostasis pathway

Nitric oxide (NO) is an important signaling molecule with vasodilatory and anti-inflammatory effects, indicating a positive role in reducing hypertension and cardiovascular disease. At the same time, NO is also associated with health risks such as increased risk in carcinogenesis, and hypoxia in infants. It has been suggested that NO can also increase mitochondrial efficiency. NO can be formed from L-Arginine through the classic arginine-NO-synthase pathway, or it can be formed directly from dietary nitrite by deoxygenated globins.

Interactions:
- Diet -> Nitrite
- Diet -> Nitrate
- Nitrite => Nitric oxide (also taking part, side not shown in the drawing: Hypoxia; catalysed by 2xHba-a2 (Hba-a1):2xHBB complex, Mb, Mt-co1)
- Nitric oxide -> cGMP signaling
- Nitric oxide -| Xdh [mitochondria]
- Nitric oxide -> Formation of nitrosylating species
- cGMP signaling -> Anti-inflammatory effects
- cGMP signaling -> Vasodilation
- Vasodilation -> Reduced risk of cardiovascular disease
- Xdh [mitochondria] -> Increased mitochondrial efficiency [mitochondria]
- Formation of nitrosylating species -> Increased risk of carcinogenesis
- Nitrate => Nitrite (catalysed by Aox1, VItamin C, Mt-co1)
- L-Arginine + Oxygen => Nitric oxide + Citrulline (inhibited by Hypoxia; catalysed by (Nos3, Nos1, Nos2))

Genes and proteins (8): Nos3, Aox1, Mb, Nos1, mt-Co1, Nos2, Xdh, Hba-a1

Metabolites: Nitric oxide, Nitrate, Citrulline, VItamin C, Nitrite, L-Arginine, Oxygen

Diagram labels: Deoxy-hemoglobin; NOS family; NOS Family; Deoxy-myoglobin; Neuronal; Inducible; Endothelial
References:
- Larsen FJ et al. (2011) Dietary inorganic nitrate improves mitochondrial efficiency in humans. Cell Metab. PMID 21284982
- Lundberg JO et al. (2009) Nitrate and nitrite in biology, nutrition and therapeutics. Nat Chem Biol. PMID 19915529
- Hord NG et al. (2009) Food sources of nitrates and nitrites: the physiologic context for potential health benefits. Am J Clin Nutr. PMID 19439460